Pathway: Xylene degradation - Haloplanus aerogenes
KEGG pathway haer00622
Organism: Haloplanus aerogenes (Prokaryotes > Archaea > Methanobacteriota > Haloplanus)
The steps and any description are KEGG's general ones. This genome's genes are matched to them by orthology.
Class: Metabolism > Xenobiotics biodegradation and metabolism

[Reactions]
4-Methylcatechol => 2-Hydroxy-5-methyl-cis,cis-muconic semialdehyde. 4-Methylcatechol + Oxygen <=> 2-Hydroxy-5-methyl-cis,cis-muconic semialdehyde (R05295, EC 1.13.11.2). Catalysed by catechol 2,3-dioxygenase: DU502_14330.
2,3-Dihydroxytoluene => 2-Hydroxy-6-keto-2,4-heptadienoate. 2,3-Dihydroxytoluene + Oxygen <=> 2-Hydroxy-6-keto-2,4-heptadienoate (R04089, EC 1.13.11.2). Catalysed by catechol 2,3-dioxygenase: DU502_14330.
